Organism: Homo sapiens

Components:
1. SCN9A (Sodium channel protein type 9 subunit alpha, UniProt Q15858)
2. ORMDL2 (ORM1-like protein 2, UniProt Q53FV1)
3. TLCD1 (TLC domain-containing protein 1, UniProt Q96CP7)
4. CRELD1 (Protein disulfide isomerase CRELD1, UniProt Q96HD1)
5. TMEM14C (Transmembrane protein 14C, UniProt Q9P0S9)

hu.MAP: huMAP3_12356.1
Evidence: machine learning method evidence used in automatic assertion (ECO:0008004)

Complex: Predicted complex CRELD1-ORMDL2-SCN9A-TLCD1 and others
Complex Portal accession: CPX-17732